L-histidine biosynthesis in Clostridium colicanis DSM 13634

Class: Amino-acid biosynthesis. Proteins placed by automatic annotation (unreviewed entries).

Sub-pathway: L-histidine from 5-phospho-alpha-D-ribose 1-diphosphate
Step 1 of 9: ATP phosphoribosyltransferase (EC 2.4.2.17). Genes: hisG (CLCOL_14890, A0A151AM97)
  1-(5-phospho-beta-D-ribosyl)-ATP + diphosphate = 5-phospho-alpha-D-ribose 1-diphosphate + ATP [RHEA:18473]
Step 2 of 9: phosphoribosyl-ATP diphosphatase (EC 3.6.1.31). Genes: hisE (CLCOL_14970, A0A151AMA6)
  1-(5-phospho-beta-D-ribosyl)-ATP + H2O = 1-(5-phospho-beta-D-ribosyl)-5'-AMP + diphosphate + H(+) [RHEA:22828]
Step 3 of 9: phosphoribosyl-AMP cyclohydrolase (EC 3.5.4.19); phosphoribosyl-ATP diphosphatase (EC 3.6.1.31). Genes: hisI (CLCOL_14960, A0A151AM88)
  1-(5-phospho-beta-D-ribosyl)-5'-AMP + H2O = 1-(5-phospho-beta-D-ribosyl)-5-[(5-phospho-beta-D-ribosylamino)methylideneamino]imidazole-4-carboxamide [RHEA:20049]
  1-(5-phospho-beta-D-ribosyl)-ATP + H2O = 1-(5-phospho-beta-D-ribosyl)-5'-AMP + diphosphate + H(+) [RHEA:22828]
Step 4 of 9: 1-(5-phosphoribosyl)-5-[(5-phosphoribosylamino)methylideneamino]imidazole-4-carboxamide isomerase (EC 5.3.1.16). Genes: hisA (CLCOL_14930, A0A151AMD4)
  1-(5-phospho-beta-D-ribosyl)-5-[(5-phospho-beta-D-ribosylamino)methylideneamino]imidazole-4-carboxamide = 5-[(5-phospho-1-deoxy-D-ribulos-1-ylimino)methylamino]-1-(5-phospho-beta-D-ribosyl)imidazole-4-carboxamide [RHEA:15469]
Step 5 of 9: imidazole glycerol-phosphate synthase (EC 4.3.2.10). Genes: hisF (CLCOL_14950, A0A151AMB2)
  5-[(5-phospho-1-deoxy-D-ribulos-1-ylimino)methylamino]-1-(5-phospho-beta-D-ribosyl)imidazole-4-carboxamide + L-glutamine = D-erythro-1-(imidazol-4-yl)glycerol 3-phosphate + 5-amino-1-(5-phospho-beta-D-ribosyl)imidazole-4-carboxamide + L-glutamate + H(+) [RHEA:24793]
Step 5 of 9: imidazole glycerol-phosphate synthase (EC 4.3.2.10); glutaminase (EC 3.5.1.2). Genes: hisH1 (CLCOL_14920, A0A151AMA8)
  5-[(5-phospho-1-deoxy-D-ribulos-1-ylimino)methylamino]-1-(5-phospho-beta-D-ribosyl)imidazole-4-carboxamide + L-glutamine = D-erythro-1-(imidazol-4-yl)glycerol 3-phosphate + 5-amino-1-(5-phospho-beta-D-ribosyl)imidazole-4-carboxamide + L-glutamate + H(+) [RHEA:24793]
  L-glutamine + H2O = L-glutamate + NH4(+) [RHEA:15889]
Step 6 of 9: imidazoleglycerol-phosphate dehydratase (EC 4.2.1.19). Genes: hisB (CLCOL_14910, A0A151AMJ7)
  D-erythro-1-(imidazol-4-yl)glycerol 3-phosphate = 3-(imidazol-4-yl)-2-oxopropyl phosphate + H2O [RHEA:11040]
Step 7 of 9: histidinol-phosphate transaminase (EC 2.6.1.9). Genes: hisC (CLCOL_14940, A0A151AMA9)
  L-histidinol phosphate + 2-oxoglutarate = 3-(imidazol-4-yl)-2-oxopropyl phosphate + L-glutamate [RHEA:23744]
Step 8 of 9: histidinol-phosphatase (EC 3.1.3.15). Genes: hisK (CLCOL_17800, A0A151ALK7)
  L-histidinol phosphate + H2O = L-histidinol + phosphate [RHEA:14465]
Step 9 of 9: histidinol dehydrogenase (EC 1.1.1.23). Genes: hisD (CLCOL_14900, A0A151AM98)
  L-histidinol + 2 NAD(+) + H2O = L-histidine + 2 NADH + 3 H(+) [RHEA:20641]

Not placed at a step:
Other members. Genes: hisZ (CLCOL_14880, A0A151AMX9)
